One subsystem of EMBL GEMs Virgibacillus proomii V P, a genome-scale metabolic model of Virgibacillus proomii V P: 21 reactions and 18 genes.
The model file names no subsystems; reactions are grouped by the subsystem or pathway that their identifiers have in BiGG, VMH, KEGG or MetaCyc, so a group may be only a fragment of its pathway.

1. Tetrahydrodipicolinate acetyltransferase, EC 2.3.1.-, 2.3.1.89
   Acetyl-CoA + H2O + 2,3,4,5-Tetrahydrodipicolinate -> Coenzyme A + N Acetyl L 2 amino 6 oxopimelate  (cytosol)
   Genes: WP_077320273.1

2. Acetyl L L diaminopimelate aminotransferase
   L-Glutamate + N Acetyl L 2 amino 6 oxopimelate -> 2-Oxoglutarate + N6 Acetyl LL 2 6 diaminopimelate  (cytosol)
   Genes: WP_077320263.1

3. N6 acetyl LL 2 6 diaminoheptanedioate amidohydrolase
   H2O + N6 Acetyl LL 2 6 diaminopimelate <-> LL-2,6-Diaminoheptanedioate + Acetate  (cytosol)
   Genes: WP_077320274.1

4. Ornithine transaminase, EC 2.6.1.13
   2-Oxoglutarate + L Ornithine -> L-Glutamate + L-Glutamate 5-semialdehyde  (cytosol)
   Genes: WP_077317817.1

5. Histidinol phosphate transaminase, EC 2.6.1.9
   L-Glutamate + 3-(Imidazol-4-yl)-2-oxopropyl phosphate -> 2-Oxoglutarate + H+ + L-Histidinol phosphate  (cytosol)
   Genes: WP_077320615.1

6. Arginase, EC 3.5.3.1
   L-Arginine + H2O -> Urea + L Ornithine  (cytosol)
   Genes: WP_077319140.1

7. Ornithine carbamoyltransferase, EC 2.1.3.3
   Carbamoyl phosphate + L Ornithine <-> L-Citrulline + H+ + Phosphate  (cytosol)
   Genes: WP_077319328.1

8. D alanyl aminopeptidase, EC 3.4.13.22
   D-Alanyl-D-alanine + H2O -> 2 D-Alanine  (extracellular space)
   Genes: WP_077318502.1

9. Dihydroxy acid dehydratase  2 3 dihydroxy 3 methylpentanoate
   (R)-2,3-Dihydroxy-3-methylpentanoate -> H2O + R 2 Oxo 3 methylpentanoate  (cytosol)

10. Isoleucine dehydrogenase, EC 1.4.1.20, 1.4.1.9
   H2O + L-Isoleucine + Nicotinamide adenine dinucleotide <-> H+ + Nicotinamide adenine dinucleotide - reduced + Ammonium + R 2 Oxo 3 methylpentanoate  (cytosol)
   Genes: WP_077320764.1

11. 3 hydroxyisobutyrate dehydrogenase
   Nicotinamide adenine dinucleotide + 3-Hydroxy-2-methylpropanoate -> H+ + Nicotinamide adenine dinucleotide - reduced + 2R 2 Methyl 3 oxopropanoate  (cytosol)

12. Imidazole glycerol 3 phosphate synthase, EC 2.4.2.-, 4.1.3.-, 4.3.2.
   L-Glutamine + 5-[(5-phospho-1-deoxyribulos-1-ylamino)methylideneamino]-1-(5-phosphoribosyl)imidazole-4-carboxamide -> 5-Amino-1-(5-Phospho-D-ribosyl)imidazole-4-carboxamide + D-erythro-1-(Imidazol-4-yl)glycerol 3-phosphate + L-Glutamate + 2 H+  (cytosol)
   Genes: WP_077319430.1

13. Imidazoleglycerol phosphate dehydratase, EC 4.2.1.19
   D-erythro-1-(Imidazol-4-yl)glycerol 3-phosphate + H+ -> H2O + 3-(Imidazol-4-yl)-2-oxopropyl phosphate  (cytosol)
   Genes: WP_077319434.1

14. Imidazolonepropionase, EC 3.5.2, 3.5.2.7
   H2O + 4-Imidazolone-5-propanoate -> N-Formimidoyl-L-glutamate  (cytosol)
   Genes: WP_077319796.1

15. Methylmalonate semialdehyde dehydrogenase  acylating
   Coenzyme A + Nicotinamide adenine dinucleotide + S Methylmalonate semialdehyde -> CO2 + Nicotinamide adenine dinucleotide - reduced + Propanoyl-CoA  (cytosol)
   Genes: WP_077319634.1

16. Phosphoribosyl AMP cyclohydrolase, EC 3.5.4.19
   H+ + H2O + 1-(5-Phosphoribosyl)-AMP -> 1-(5-Phosphoribosyl)-5-[(5-phosphoribosylamino)methylideneamino]imidazole-4-carboxamide  (cytosol)
   Genes: WP_077319429.1

17. O succinylhomoserine lyase  methanethiol, EC 4.2.99.9
   O-Succinyl-L-homoserine + Methanethiol -> H+ + L-Methionine + Succinate  (cytosol)
   Genes: WP_077319119.1

18. L methionine S oxide reductase  H2O2
   Hydrogen peroxide + L-Methionine -> H2O + L Methionine S oxide  (cytosol)
   Genes: WP_077320561.1

19. L methionine S oxide reductase  trdrd, EC 1.8.4.13, 1.8.4.14
   Reduced thioredoxin + L Methionine S oxide -> H2O + L-Methionine + Oxidized thioredoxin  (cytosol)
   Genes: WP_077320561.1

20. Tryptophanase  L cysteine, EC 4.4.1.1, 4.4.1.28, 4.4.1.8
   L-Cysteine + H2O -> H+ + Hydrogen sulfide + Ammonium + Pyruvate  (cytosol)
   Genes: WP_077317888.1

21. 2 keto 4 methylthiobutyrate transamination
   L-Aspartate + 2-keto-4-methylthiobutyrate -> L-Methionine + Oxaloacetate  (cytosol)
   Genes: WP_077318036.1

Genes: WP_077320274.1, WP_077320273.1, WP_077320263.1, WP_077319140.1, WP_077318502.1, WP_077320615.1, WP_077319430.1, WP_077319434.1, WP_077320764.1, WP_077319796.1, WP_077320561.1, WP_077319634.1, WP_077319328.1, WP_077317817.1, WP_077319429.1, WP_077319119.1, WP_077317888.1, WP_077318036.1

Subsystem: Amino acids and related molecules